L-histidine biosynthesis in Rothia mucilaginosa DY-18

Class: Amino-acid biosynthesis. Proteins placed by automatic annotation (unreviewed entries).

Sub-pathway: L-histidine from 5-phospho-alpha-D-ribose 1-diphosphate
Step 4 of 9: 1-(5-phosphoribosyl)-5-[(5-phosphoribosylamino)methylideneamino]imidazole-4-carboxamide isomerase (EC 5.3.1.16). Genes: hisA (RMDY18_14380, D2NNQ2)
  1-(5-phospho-beta-D-ribosyl)-5-[(5-phospho-beta-D-ribosylamino)methylideneamino]imidazole-4-carboxamide = 5-[(5-phospho-1-deoxy-D-ribulos-1-ylimino)methylamino]-1-(5-phospho-beta-D-ribosyl)imidazole-4-carboxamide [RHEA:15469]
Step 7 of 9: histidinol-phosphate transaminase (EC 2.6.1.9). Genes: hisC (RMDY18_02150, D2NQX1)
  L-histidinol phosphate + 2-oxoglutarate = 3-(imidazol-4-yl)-2-oxopropyl phosphate + L-glutamate [RHEA:23744]
